Thiamine diphosphate biosynthesis in Halobacillus locisalis

Class: Cofactor biosynthesis. Proteins placed by automatic annotation (unreviewed entries).

Sub-pathway: 4-methyl-5-(2-phosphoethyl)-thiazole from 5-(2-hydroxyethyl)-4-methylthiazole
Step 1 of 1: hydroxyethylthiazole kinase (EC 2.7.1.50). Genes: thiM (H0266_13855, A0A838CV89)
  5-(2-hydroxyethyl)-4-methylthiazole + ATP = 4-methyl-5-(2-phosphooxyethyl)-thiazole + ADP + H(+) [RHEA:24212]

Sub-pathway: thiamine phosphate from 4-amino-2-methyl-5-diphosphomethylpyrimidine and 4-methyl-5-(2-phosphoethyl)-thiazole
Step 1 of 1: thiamine phosphate synthase (EC 2.5.1.3). Genes: thiE (H0266_13850, A0A838CWI9)
  2-[(2R,5Z)-2-carboxy-4-methylthiazol-5(2H)-ylidene]ethyl phosphate + 4-amino-2-methyl-5-(diphosphooxymethyl)pyrimidine + 2 H(+) = thiamine phosphate + CO2 + diphosphate [RHEA:47844]
  2-(2-carboxy-4-methylthiazol-5-yl)ethyl phosphate + 4-amino-2-methyl-5-(diphosphooxymethyl)pyrimidine + 2 H(+) = thiamine phosphate + CO2 + diphosphate [RHEA:47848]
  4-methyl-5-(2-phosphooxyethyl)-thiazole + 4-amino-2-methyl-5-(diphosphooxymethyl)pyrimidine + H(+) = thiamine phosphate + diphosphate [RHEA:22328]

Sub-pathway: thiamine diphosphate from thiamine phosphate
Step 1 of 1: thiamine-phosphate kinase (EC 2.7.4.16). Genes: thiL (H0266_13015, A0A838CV67)
  thiamine phosphate + ATP = thiamine diphosphate + ADP [RHEA:15913]

Not placed at a step:
Member: tRNA uracil 4-sulfurtransferase (EC 2.8.1.4). Genes: thiI (H0266_00265, A0A838CMW3)
  [ThiI sulfur-carrier protein]-S-sulfanyl-L-cysteine + a uridine in tRNA + 2 reduced [2Fe-2S]-[ferredoxin] + ATP + H(+) = [ThiI sulfur-carrier protein]-L-cysteine + a 4-thiouridine in tRNA + 2 oxidized [2Fe-2S]-[ferredoxin] + AMP + diphosphate [RHEA:24176]
  [ThiS sulfur-carrier protein]-C-terminal Gly-Gly-AMP + S-sulfanyl-L-cysteinyl-[cysteine desulfurase] + AH2 = [ThiS sulfur-carrier protein]-C-terminal-Gly-aminoethanethioate + L-cysteinyl-[cysteine desulfurase] + A + AMP + 2 H(+) [RHEA:43340]
